MapMan bin: Carbohydrate metabolism > nucleotide sugar biosynthesis > UDP-L-arabinose biosynthesis > salvage biosynthesis > L-arabinose kinase
Species: Coffea canephora
Database: MapMan bin assignment (PLAZA 5.0)
Identifier: 3.13.7.2.1
Parent bin: Carbohydrate metabolism > nucleotide sugar biosynthesis > UDP-L-arabinose biosynthesis > salvage biosynthesis

Genes assigned to this bin (2):
- Cc00_g00350
- Cc11_g03230
